Murein Recycling in Amycolatopsis rubida DSM 44637
Subsystem of EMBL GEMs Amycolatopsis rubida DSM 44637, a genome-scale metabolic model of Amycolatopsis rubida DSM 44637. It holds 18 reactions and 15 genes.
The model file names no subsystems; reactions are grouped by the subsystem or pathway that their identifiers have in BiGG, VMH, KEGG or MetaCyc, so a group may be only a fragment of its pathway.

- D-Alanyl-D-alanine + H2O => 2 D-Alanine in the cytosol. D-alanine-D-alanine dipeptidase (EC 3.4.13.22), encoded by WP_067589549.1.
- H2O + Two disacharide linked murein units, pentapeptide crosslinked tetrapeptide (A2pm->D-ala) (middle of chain) => Two linked disacharide pentapeptide and tetrapeptide murein units (uncrosslinked, middle of chain) in the periplasm. Murein D,D-endopeptidase (murein5px4p) (periplasm), encoded by WP_093572777.1.
- H2O + Three disacharide linked murein units (tetrapeptide crosslinked tetrapeptide (A2pm->D-ala) & tetrapeptide corsslinked tetrapeptide (A2pm->D-ala)) (middle of chain) => Three disacharide linked murein units (tetrapeptide crosslinked tetrapeptide (A2pm->D-ala), one uncrosslinked tetrapaptide) (middle of chain) in the periplasm. Murein D,D-endopeptidase (murein4px4px4p) (periplasm), encoded by WP_093572777.1.
- Three disacharide linked murein units (tetrapeptide crosslinked tetrapeptide (A2pm->D-ala), one uncrosslinked tetrapaptide) (middle of chain) => N-Acetyl-D-glucosamine(anhydrous)N-Acetylmuramyl-tetrapeptide + Two disacharide linked murein units, tetrapeptide corsslinked tetrapeptide (A2pm->D-ala) (middle of chain) in the periplasm. Murein lytic transglycosylase (murein4px4p4p) (periplasm), encoded by WP_093575756.1.
- N-Acetyl-D-glucosamine(anhydrous)N-Acetylmuramyl-tetrapeptide [periplasm] + H+ [periplasm] => N-Acetyl-D-glucosamine(anhydrous)N-Acetylmuramyl-tetrapeptide [cytosol] + H+ [cytosol]. GlcNAc-anhMurNAc tetrapeptide transport in via proton symport (periplasm), no gene assigned.
- N-Acetyl-D-glucosamine(anhydrous)N-Acetylmuramyl-tetrapeptide + H2O => D-Alanine + N-Acetyl-D-glucosamine(anhydrous)N-Acetylmuramyl-tripeptide in the cytosol. N-Acetyl-D-glucosamine(anhydrous)N-Acetylmuramyl-tetrapeptide L,D-carboxypeptidase, encoded by WP_067588757.1 or WP_093573428.1.
- N-Acetyl-D-glucosamine(anhydrous)N-Acetylmuramyl-tripeptide + H2O => N-Acetyl-D-glucosamine + 1,6-anhydrous-N-Acetylmuramyl-tripeptide in the cytosol. N-Acetyl-D-glucosamine(anhydrous)N-Acetylmuramyl-tripeptide beta -1,4-N-acetylglucosaminidase, encoded by WP_093572773.1 or WP_093573453.1 or WP_093575062.1.
- N-Acetyl-D-glucosamine + ATP => N-Acetyl-D-glucosamine 6-phosphate + ADP + H+ in the cytosol. N-acetylglucosamine kinase (EC 2.7.1.59), no gene assigned.
- 1,6-anhydrous-N-Acetylmuramyl-tripeptide + H2O => L-alanine-D-glutamate-meso-2,6-diaminoheptanedioate + 1,6-anhydrous-N-Acetylmuramate in the cytosol. Anhydrous-N-Acetylmuramyl-tripeptide amidase, no gene assigned.
- L-alanine-D-glutamate-meso-2,6-diaminoheptanedioate + ATP + UDP-N-acetylmuramate => ADP + H+ + Phosphate + UDP-N-acetylmuramoyl-L-alanyl-D-gamma-glutamyl-meso-2,6-diaminopimelate in the cytosol. UDP-N-acetylmuramate:L-alanyl-gamma-D-glutamyl-meso-diaminopimelate ligase, no gene assigned.
- 1,6-anhydrous-N-Acetylmuramate + ATP + H2O => N-acetylmuramate 6-phosphate + ADP + H+ in the cytosol. 1,6-anhydrous-N-Acetylmuramate kinase, encoded by WP_093577196.1.
- N-Acetyl-D-glucosamine(anhydrous)N-Acetylmuramyl-tetrapeptide + H2O => N-Acetyl-D-glucosamine + 1,6-anhydrous-N-Acetylmuramyl-tetrapeptide in the cytosol. N-Acetyl-D-glucosamine(anhydrous)N-Acetylmuramyl-tetrapeptide beta -1,4-N-acetylglucosaminidase, encoded by WP_093572773.1 or WP_093573453.1 or WP_093575062.1.
- 1,6-anhydrous-N-Acetylmuramyl-tetrapeptide + H2O => D-Alanine + 1,6-anhydrous-N-Acetylmuramyl-tripeptide in the cytosol. Anhydrous-N-Acetylmuramyl-tetrapeptide L,D-carboxypeptidase, encoded by WP_067588757.1 or WP_093573428.1.
- H2O + Two disacharide linked murein units, tetrapeptide corsslinked tetrapeptide (A2pm->D-ala) (middle of chain) => Two linked disacharide tetrapeptide murein units (uncrosslinked, middle of chain) in the periplasm. Murein D,D-endopeptidase (murein4px4p) (periplasm), encoded by WP_093572777.1.
- Two linked disacharide tetrapeptide murein units (uncrosslinked, middle of chain) => 2 N-Acetyl-D-glucosamine(anhydrous)N-Acetylmuramyl-tetrapeptide in the periplasm. Murein lytic transglycosylase (murein4p4p) (periplasm), encoded by WP_093575756.1.
- H2O + Two disacharide linked murein units, pentapeptide corsslinked tripeptide (A2pm->A2pm) (middle of chain) => Two linked disacharide pentapeptide and tripeptide murein units (uncrosslinked, middle of chain) in the periplasm. Murein L,D-endopeptidase (murein5px3p) (periplasm), encoded by WP_067585951.1 or WP_067585954.1 or WP_067588176.1 or WP_093572214.1 or WP_093572570.1 or WP_093573638.1.
- Two linked disacharide tetrapeptide and tripeptide murein units (uncrosslinked, middle of chain) => N-Acetyl-D-glucosamine(anhydrous)N-Acetylmuramyl-tripeptide + N-Acetyl-D-glucosamine(anhydrous)N-Acetylmuramyl-tetrapeptide in the periplasm. Murein lytic transglycosylase (murein4p3p) (periplasm), encoded by WP_093575756.1.
- N-Acetyl-D-glucosamine(anhydrous)N-Acetylmuramyl-tripeptide [periplasm] + H+ [periplasm] => N-Acetyl-D-glucosamine(anhydrous)N-Acetylmuramyl-tripeptide [cytosol] + H+ [cytosol]. GlcNAc-anhMurNAc tripeptide transport in via proton symport (periplasm), no gene assigned.

Genes: WP_093572773.1, WP_093573453.1, WP_093575062.1, WP_067588757.1, WP_093573428.1, WP_067589549.1, WP_093577196.1, WP_093572777.1, WP_067585951.1, WP_067585954.1, WP_067588176.1, WP_093572214.1, WP_093572570.1, WP_093573638.1, WP_093575756.1